Lipoteichoic acid biosynthesis in Bombilactobacillus mellifer

Class: Cell wall biogenesis. Proteins placed by automatic annotation (unreviewed entries).

Member: D-alanine--[D-alanyl-carrier protein] ligase (EC 6.2.1.54). Genes: dltA (JG30_04250, A0A0F4LYL1)
  holo-[D-alanyl-carrier protein] + D-alanine + ATP = D-alanyl-[D-alanyl-carrier protein] + AMP + diphosphate [RHEA:55132]
Other members. Genes: JG30_04260 (A0A0F4LV45), dltC (JG30_04270, A0A0F4LW96), dltD (JG30_04280, A0A0F4LWF9)
